Organism: Mus musculus (translated from human by orthology)
Evidence: text mining, prediction, high-throughput screens or automatic expansion of pathway diagrams; not curated as such by hand

Text-mined or predicted regulation:
- Rps6ka3 (Ribosomal protein S6 kinase alpha-3) acts on [this gene product] [Sparser; PMID 33972681]
- Fos (Protein c-Fos) induces transcription of [this gene product] [ENCODE-proximal, ExTRI, FANTOM4, GEREDB, PAZAR, DoRothEA confidence A; PMID 15514944, 17371847, 8446579, 13679379]
- Hmga2 (High mobility group protein HMGI-C) induces transcription of [this gene product] [GEREDB; PMID 9311991, 9690519]
- Egr1 (Early growth response protein 1) regulates transcription of [this gene product] [ARACNe-GTEx, FANTOM4, PAZAR, DoRothEA confidence A; PMID 13679379]
- [this gene product] ([this gene product]) regulates transcription of [this gene product] [FANTOM4, DoRothEA confidence D; PMID 13679379]
- Junb (Transcription factor JunB) regulates transcription of [this gene product] [FANTOM4, JASPAR, DoRothEA confidence C; PMID 13679379]
- Pgr (Progesterone receptor) represses transcription of [this gene product] [GEREDB; PMID 12080023]
- Rela (Transcription factor p65) induces transcription of [this gene product] [GEREDB; PMID 15615716]
- Sp3 (Transcription factor Sp3) regulates transcription of [this gene product] [FANTOM4, DoRothEA confidence D; PMID 13679379]
- Tp73 (Tumor protein p73) induces transcription of [this gene product] [GEREDB; PMID 17496887]
- Transcription factors without a cited paper, each regulates transcription of [this gene product]: Bcl3 [ENCODE-proximal]; Ctcf, E2f4, Foxp1, Prdm14, Stat1, Tfap2c, Znf263 [PAZAR, DoRothEA confidence D]; E2f7, Irf1, Zfp110, Zfp369 [ReMap, DoRothEA confidence D]; Snai1 [ARACNe-GTEx, IntAct, DoRothEA confidence D]; Twist1 [IntAct, DoRothEA confidence D]
- Phosphorylation at Ser74 by Mapk8 [PhosphoNetworks]
- Phosphorylation at Ser253 by Rps6ka3 [Sparser; PMID 33972681]
- Phosphorylation at Ser267 by Mapk8 [PhosphoNetworks]

Target: Fosl1
Identifier: P48755
Protein name: Fos-related antigen 1